Peptidoglycan recycling in Paracoccus gahaiensis

Class: Cell wall biogenesis. Proteins placed by automatic annotation (unreviewed entries).

Member: anhydro-N-acetylmuramic acid kinase (EC 2.7.1.170). Genes: anmK (FA743_00895, A0A4U0REX9)
  1,6-anhydro-N-acetyl-beta-muramate + ATP + H2O = N-acetyl-D-muramate 6-phosphate + ADP + H(+) [RHEA:24952]
